CMP-3-deoxy-D-manno-octulosonate biosynthesis in Barnesiella intestinihominis YIT 11860

Class: Nucleotide-sugar biosynthesis. Proteins placed by automatic annotation (unreviewed entries).

Sub-pathway: CMP-3-deoxy-D-manno-octulosonate from 3-deoxy-D-manno-octulosonate and CTP
Step 1 of 1: 3-deoxy-manno-octulosonate cytidylyltransferase (EC 2.7.7.38). Genes: kdsB (HMPREF9448_00673, K0XF33)
  3-deoxy-alpha-D-manno-oct-2-ulosonate + CTP = CMP-3-deoxy-beta-D-manno-octulosonate + diphosphate [RHEA:23448]
